MapMan bin: Cell wall organisation > pectin > rhamnogalacturonan I > modification and degradation > rhamnogalacturonan-I O-acetyltransferase (TBL)
Species: Marchantia polymorpha
Database: MapMan bin assignment (PLAZA 5.0)
Identifier: 21.3.2.2.2
Parent bin: Cell wall organisation > pectin > rhamnogalacturonan I > modification and degradation

Genes assigned to this bin (1):
- Mapoly0023s0086
